Organism: Beta vulgaris
Source: MapMan bin assignment (PLAZA 5.0)

Genes assigned to this bin (4):
EL10Ac1g00216, EL10Ac3g05215, EL10Ac6g15020, EL10Ac7g17839

MapMan bin: Cell wall organisation > cutin and suberin > cuticular lipid formation > alkane-forming pathway > CER1-CER3 alkane-forming complex > electron supply module > electron shuttle hemoprotein (Cyt-b5)
Identifier: 21.9.1.7.1.3.2
Parent bin: Cell wall organisation > cutin and suberin > cuticular lipid formation > alkane-forming pathway > CER1-CER3 alkane-forming complex > electron supply module
